Organism: Punica granatum
Source: MapMan bin assignment (PLAZA 5.0)

Genes assigned to this bin (1):
- PGR031G3940

MapMan bin: Protein modification > phosphorylation > protein kinase (BUD32)
Identifier: 18.4.9
Parent bin: Protein modification > phosphorylation
